One subsystem of EMBL GEMs Scytonema tolypothrichoides VB 61278, a genome-scale metabolic model of Scytonema tolypothrichoides VB 61278: 6 reactions and 4 genes.
The model file names no subsystems; reactions are grouped by the subsystem or pathway that their identifiers have in BiGG, VMH, KEGG or MetaCyc, so a group may be only a fragment of its pathway.

1. Oxygen Independent coproporphyrinogen-III oxidase
   2 S-Adenosyl-L-methionine + Coproporphyrinogen III + 2 NADPH + 2 Ferredoxin (oxidized form 4:2) => 2 CO2 + 2 5'-Deoxyadenosine + 2 H+ + 2 L-Methionine + 2 NADP+ + Protoporphyrinogen IX + 2 Ferredoxin (reduced form 4:2)  (cytosol)
   Genes: WP_048868001.1

2. Hydroxymethylpyrimidine kinase (CTP)
   4-Amino-5-hydroxymethyl-2-methylpyrimidine + CTP => 4-Amino-2-methyl-5-phosphomethylpyrimidine + CDP + H+  (cytosol)
   Genes: WP_048871122.1

3. Hydroxymethylpyrimidine kinase (UTP)
   4-Amino-5-hydroxymethyl-2-methylpyrimidine + UTP => 4-Amino-2-methyl-5-phosphomethylpyrimidine + H+ + UDP  (cytosol)
   Genes: WP_048871122.1

4. Hydroxymethylpyrimidine kinase (GTP)
   4-Amino-5-hydroxymethyl-2-methylpyrimidine + GTP => 4-Amino-2-methyl-5-phosphomethylpyrimidine + GDP + H+  (cytosol)
   Genes: WP_048871122.1

5. 5,10-methylenetetrahydrofolate reductase (FADH2), EC 1.7.99.5
   FADH2 + H+ + 5,10-Methylenetetrahydrofolate => 5-Methyltetrahydrofolate + FAD  (cytosol)
   Genes: WP_048870839.1

6. Phosphopantothenate-cysteine ligase, EC 6.3.2.5
   D-4'-Phosphopantothenate + CTP + L-Cysteine => N-((R)-4-Phosphopantothenoyl)-L-cysteine + CDP + H+ + Phosphate  (cytosol)
   Genes: WP_048867575.1

Subsystem: Vitamins and Cofactor Biosynthesis